# Bacillus amyloliquefaciens XJ5

Carbohydrate-active enzymes of this genome, by CAZy family (locus or protein name [GenBank protein]).
Taxonomy ID: 1390
Lineage: cellular organisms; Bacteria; Bacillati; Bacillota; Bacilli; Caryophanales; Bacillaceae; Bacillus; Bacillus subtilis group; group; Bacillus amyloliquefaciens
Glycoside Hydrolases (GH) in 45 proteins; GlycosylTransferases (GT) in 41 proteins; Polysaccharide Lyases (PL) in 3 proteins; Carbohydrate Esterases (CE) in 8 proteins; Auxiliary Activitys (AA) in 1 proteins; Carbohydrate-Binding Modules (CBM) in 21 proteins

GH1
  J4048_09955 (BglA) [QTG83312.1]
  J4048_06175 (LacG) [QTG86345.1]
  J4048_19310 [QTG85051.1]
  J4048_01805 [QTG85556.1]
  J4048_19540 (AscB) [QTG85095.1]
GH3
  J4048_01060 [QTG85418.1]
GH4
  J4048_04145 (GlvA) [QTG85985.1]
  J4048_14925 (MelA) [QTG84241.1]
  J4048_19240 (LicH) [QTG85037.1]
GH5+CBM3
  J4048_09325 [QTG86945.1]
GH11
  J4048_18285 (XynA) [QTG84852.1]
GH13
  J4048_15465 [QTG84320.1]
  J4048_03960 (TreC) [QTG85951.1]
  J4048_01560 [QTG85509.1]
GH13+CBM26
  J4048_01650 [QTG85527.1]
GH16
  J4048_19455 [QTG85079.1]
GH18
  J4048_06995 [QTG86502.1]
GH23
  J4048_05825 [QTG86284.1]
  J4048_11225 [QTG83540.1]
  J4048_02700 [QTG85719.1]
  J4048_09705 [QTG83264.1]
  J4048_22125 [QTG87454.1]
GH26
  J4048_19325 [QTG85054.1]
GH30
  J4048_09345 [QTG86949.1]
  J4048_09950 [QTG83311.1]
GH32
  J4048_17250 [QTG84655.1]
  J4048_20165 [QTG85211.1]
  J4048_19010 [QTG84995.1]
GH43
  J4048_19555 [QTG85098.1]
  J4048_14280 [QTG84116.1]
GH43+CBM6
  J4048_09350 [QTG86950.1]
GH43+CBM91
  J4048_08915 (XynB) [QTG86872.1]
GH46
  J4048_16180 (CsN) [QTG84453.1]
GH51
  J4048_14130 [QTG84088.1]
  J4048_14235 [QTG84108.1]
GH53
  J4048_06145 [QTG86340.1]
GH68
  J4048_20160 [QTG85210.1]
GH73
  J4048_17840 [QTG84770.1]
  J4048_15380 [QTG84305.1]
GH126
  J4048_02255 [QTG85644.1]
GH171
  J4048_01055 [QTG85417.1]
GHnc
  J4048_11245 [QTG87088.1]
GT1
  J4048_03070 [QTG85785.1]
  J4048_06235 [QTG86357.1]
  J4048_09860 [QTG83293.1]
GT2
  J4048_04305 [QTG86016.1]
  J4048_03755 [QTG85910.1]
  J4048_06570 [QTG86421.1]
  J4048_17130 [QTG84634.1]
  J4048_18950 [QTG84983.1]
  J4048_10080 [QTG83335.1]
  J4048_17865 [QTG84775.1]
  J4048_17120 [QTG84632.1]
  J4048_17740 [QTG84750.1]
  J4048_06705 [QTG86446.1]
  J4048_03790 [QTG85917.1]
  J4048_17820 [QTG84766.1]
  J4048_18980 [QTG84989.1]
  J4048_02270 [QTG85647.1]
  J4048_17145 [QTG84637.1]
GT4
  J4048_20090 [QTG85196.1]
  J4048_17735 [QTG84749.1]
  J4048_17140 [QTG84636.1]
  J4048_17150 [QTG84638.1]
  J4048_20105 [QTG85199.1]
  J4048_11515 (BshA) [QTG83593.1]
  J4048_17760 [QTG84754.1]
GT8
  J4048_19195 [QTG85029.1]
GT26
  J4048_17830 [QTG84768.1]
GT28
  J4048_07755 (MurG) [QTG86647.1]
  J4048_10310 [QTG83378.1]
GT51
  J4048_18710 [QTG84936.1]
  J4048_05185 [QTG86165.1]
  J4048_11445 [QTG83579.1]
  J4048_15585 [QTG84342.1]
GT119
  J4048_19045 [QTG85002.1]
  J4048_07750 (SpovE) [QTG86646.1]
  J4048_18240 (FtsW) [QTG84844.1]
  J4048_07570 [QTG86611.1]
GT122
  J4048_17135 [QTG84635.1]
GTnc
  J4048_18920 [QTG84977.1]
  J4048_03750 [QTG85909.1]
  J4048_03760 [QTG85911.1]
PL1
  J4048_19525 [QTG85092.1]
  J4048_03840 [QTG85927.1]
PL9
  J4048_17585 [QTG84720.1]
CE4
  J4048_13240 [QTG83924.1]
  J4048_08485 [QTG86791.1]
  J4048_00940 (PdaB) [QTG85407.1]
  J4048_04950 [QTG86120.1]
  J4048_04065 (PdaA) [QTG85972.1]
CE7
  J4048_01720 (CaH) [QTG85540.1]
CE9
  J4048_17445 (NagA) [QTG84693.1]
CE14
  J4048_11520 (Bshb1) [QTG83594.1]
AA10
  J4048_08995 [QTG86884.1]
CBM50
  J4048_06990 [QTG86501.1]
  J4048_13905 [QTG84047.1]
  J4048_06050 [QTG86325.1]
  J4048_06325 [QTG86375.1]
  J4048_06465 [QTG86401.1]
  J4048_06530 [QTG86413.1]
  J4048_11790 [QTG83648.1]
  J4048_13765 (SafA) [QTG84020.1]
  J4048_07130 [QTG87059.1]
  J4048_06985 (YkvP) [QTG86500.1]
CBM50+CBM50
  J4048_04845 [QTG86099.1]
  J4048_09735 [QTG83270.1]
CBM50+CBM50+CBM50+CBM50
  J4048_09855 [QTG83292.1]
CBM50+CBM50+CBM50+CBM50+CBM50
  J4048_04820 [QTG86094.1]
CBM50+CBM50+GH18
  J4048_00115 [QTG87011.1]
  J4048_06755 [QTG86456.1]
CBM50+GH73
  J4048_21205 [QTG87183.1]